# Basal transcription factors - Cryptotermes secundus (drywood termite)
KEGG pathway csec03022
Organism: Cryptotermes secundus (drywood termite) (Eukaryotes > Animals > Insects > other Insecta)
Derived from the reference map by orthology, which does not show that the pathway is active here.
Class: Genetic Information Processing > Transcription

Genes:
TfIIA-L (111864816): transcription initiation factor IIA subunit 1 [K03122]
TfIIA-S (111863728): transcription initiation factor IIA subunit 2 [K03123]
TfIIB (111864437): transcription initiation factor IIB [K03124]
Tbp (111862654): TATA-box-binding protein [K03120]
Trf2 (111867399): TATA box-binding protein-like protein 1 isoform X2 [K03120]
111871834: TATA-box-binding protein [K03120]
Taf1 (111875561): transcription initiation factor TFIID subunit 1 isoform X1 [K03125; EC 2.3.1.48, 2.7.11.1]
Taf2 (111873454): transcription initiation factor TFIID subunit 2 [K03128]
Taf7 (111863885): transcription initiation factor TFIID subunit 7 isoform X1 [K03132]
111871235: transcription initiation factor TFIID subunit 8 [K14649]
Taf3 (111873181): transcription initiation factor TFIID subunit 3 isoform X1 [K14650]
111870952: transcription initiation factor TFIID subunit 10 [K03134]
111872722: TAF5-like RNA polymerase II p300/CBP-associated factor-associated factor 65 kDa subunit 5L isoform X1 [K03130]
Taf5 (111873143): transcription initiation factor TFIID subunit 5 [K03130]
Taf4 (111861589): transcription initiation factor TFIID subunit 4 [K03129]
Taf12 (111864925): transcription initiation factor TFIID subunit 12 isoform X1 [K03126]
111863155: TAF6-like RNA polymerase II p300/CBP-associated factor-associated factor 65 kDa subunit 6L [K03131]
Taf6 (111871551): transcription initiation factor TFIID subunit 6 isoform X1 [K03131]
Taf9 (111874570): transcription initiation factor TFIID subunit 9 [K03133]
Taf11 (111866328): transcription initiation factor TFIID subunit 11 [K03135]
Taf13 (111875425): transcription initiation factor TFIID subunit 13 [K03127]
TfIIEalpha (111875270): general transcription factor IIE subunit 1 [K03136]
TfIIEbeta (111866344): transcription initiation factor IIE subunit beta [K03137]
TfIIFalpha (111871603): general transcription factor IIF subunit 1 isoform X1 [K03138]
TfIIFbeta (111863024): general transcription factor IIF subunit 2 [K03139; EC 5.6.2.-]
Tfb1 (111868000): general transcription factor IIH subunit 1 isoform X1 [K03141]
Ssl1 (111863023): general transcription factor IIH subunit 2 [K03142]
Tfb4 (111873520): general transcription factor IIH subunit 3 [K03143]
mrn (111862298): general transcription factor IIH subunit 4 [K03144]
hay (111874105): general transcription and DNA repair factor IIH helicase subunit XPB [K10843; EC 5.6.2.4]
Xpd (111874029): general transcription and DNA repair factor IIH helicase subunit XPD isoform X1 [K10844; EC 5.6.2.3]
Cdk7 (111872715): cyclin-dependent kinase 7 [K02202; EC 2.7.11.22, 2.7.11.23]
Mat1 (111869557): CDK-activating kinase assembly factor MAT1 [K10842]
CycH (111869926): cyclin-H [K06634]
